One subsystem of AGORA2 Bacillus cereus Rock1 3, a genome-scale metabolic model of Bacillus cereus Rock1 3, version 2.01: 3 reactions and 20 genes.

1. Superoxide Dismutase, EC 1.15.1.1
   2 H+ + 2 superoxide → Hydrogen peroxide + O2  (cytosol)
   Genes: (BCERE0017_RS25510 or BCERE0017_RS20200) or BCERE0017_RS06690 or BCERE0017_RS23765

2. hydrogen peroxide reductase (thioredoxin), EC 1.11.1.7
   Hydrogen peroxide + Reduced thioredoxin → 2 H2O + Oxidized thioredoxin  (cytosol)
   Genes: BCERE0017_RS03745 or I0K03_RS02785 or WP_000448622.1 or BCERE0017_RS09665 or BCERE0017_RS27450 or WP_000634894.1 or WP_001053277.1 or BCERE0017_RS23370 or BCERE0017_RS05795 or BCERE0017_RS21225

3. Hydrogen-Peroxide:Hydrogen-Peroxide Oxidoreductase Ec:1.11.1.6
   2 Hydrogen peroxide → 2 H2O + O2  (cytosol)
   Genes: (WP_001069169.1 or WP_001003627.1 or BCERE0017_RS05100 or BCERE0017_RS24015 or WP_001069196.1 or BCERE0017_RS14405) or (BCERE0017_RS14405 or BCERE0017_RS24015 or BCERE0017_RS05100 or WP_001003627.1 or WP_001069169.1 or WP_001069196.1)

Subsystem: ROS detoxification